Organism: Chryseobacterium potabilaquae. Proteins placed by automatic annotation (unreviewed entries).

Sub-pathway: (S)-dihydroorotate from bicarbonate
Step 1 of 3: carbamoyl-phosphate synthase (glutamine-hydrolyzing) (EC 6.3.5.5); glutaminase (EC 3.5.1.2). Genes: carA (CHRY9293_00858, A0A6N4X5M1)
  hydrogencarbonate + L-glutamine + 2 ATP + H2O = carbamoyl phosphate + L-glutamate + 2 ADP + phosphate + 2 H(+) [RHEA:18633]
  L-glutamine + H2O = L-glutamate + NH4(+) [RHEA:15889]
Step 1 of 3: carbamoyl-phosphate synthase (glutamine-hydrolyzing) (EC 6.3.5.5); carbamoyl-phosphate synthase (ammonia) (EC 6.3.4.16). Genes: carB (CHRY9293_00860, A0A6N4X177)
  hydrogencarbonate + L-glutamine + 2 ATP + H2O = carbamoyl phosphate + L-glutamate + 2 ADP + phosphate + 2 H(+) [RHEA:18633]
  hydrogencarbonate + NH4(+) + 2 ATP = carbamoyl phosphate + 2 ADP + phosphate + 2 H(+) [RHEA:18029]
Step 2 of 3: aspartate carbamoyltransferase (EC 2.1.3.2). Genes: pyrB (CHRY9293_00857, A0A6N4X5G0)
  carbamoyl phosphate + L-aspartate = N-carbamoyl-L-aspartate + phosphate + H(+) [RHEA:20013]

Sub-pathway: orotate from (S)-dihydroorotate (quinone route)
Step 1 of 1: dihydroorotate dehydrogenase (quinone) (EC 1.3.5.2). Genes: pyrD (CHRY9293_02995, A0A6N4XBU7)
  (S)-dihydroorotate + a quinone = orotate + a quinol [RHEA:30187]

Sub-pathway: UMP from orotate
Step 1 of 2: orotate phosphoribosyltransferase (EC 2.4.2.10). Genes: pyrE (CHRY9293_02495, A0A6N4X628)
  orotidine 5'-phosphate + diphosphate = orotate + 5-phospho-alpha-D-ribose 1-diphosphate [RHEA:10380]

Pathway: UMP biosynthesis via de novo pathway (pyrimidine metabolism) in Chryseobacterium potabilaquae.
